# Protein modification > ADP-ribosylation > protein ADP-ribosyltransferase (PARP)

Organism: Physcomitrium patens
Source: MapMan bin assignment (MapMan store resource 542)

Genes assigned to this bin (4):
pp3c22_13240v3.1, pp3c8_13220v3.1, pp3c8_17220v3.1, pp3c1_22640v3.1

Identifier: 18.5.1
Parent bin: Protein modification > ADP-ribosylation
